MapMan bin: RNA processing > RNA modification > mRNA polyadenylation > Cleavage and Polyadenylation Specificity Factor (CPSF) complex > component CPSF30/Yth1
Species: Solanum lycopersicum
Database: MapMan bin assignment (MapMan store resource 539)
Identifier: 16.2.2.2.5
Parent bin: RNA processing > RNA modification > mRNA polyadenylation > Cleavage and Polyadenylation Specificity Factor (CPSF) complex

Genes assigned to this bin (2):
- LOC101263950 (30-kDa cleavage and polyadenylation specificity factor 30)
- LOC101254355 (30-kDa cleavage and polyadenylation specificity factor 30)
